Organism: Endocarpon pusillum. Proteins placed by automatic annotation (unreviewed entries).

Other members. Genes: GJ744_010253 (A0A8H7E488)

Pathway: S-adenosylmethioninamine biosynthesis (amine and polyamine biosynthesis) in Endocarpon pusillum.
